A KEGG organism pathway
Organism: Corynebacterium canis (Prokaryotes > Bacteria > Actinomycetota > Corynebacterium)
Genes are placed on KEGG's reference pathway by orthology. The organism may not use every step.

Reaction sequence 1 (genes listed for only part of it)
1) Sulfur-carrier protein => Adenylyl-[sulfur-carrier protein]. Reaction R07459. No gene is listed for this step.
2) Adenylyl-[sulfur-carrier protein] => Thiocarboxy-[sulfur-carrier protein]. Reaction R07461. No gene is listed for this step.
3) New starting compound: Glycine => Iminoglycine. Glycine + Oxygen <=> Iminoglycine + Hydrogen peroxide (R07463, EC 1.4.3.19). Catalysed by glycine oxidase: thiO (CCANI_12560).
4) 1-Deoxy-D-xylulose 5-phosphate + Iminoglycine + Thiocarboxy-[sulfur-carrier protein] => 2-[(2R,5Z)-2-Carboxy-4-methylthiazol-5(2H)-ylidene]ethyl phosphate. 1-Deoxy-D-xylulose 5-phosphate + Iminoglycine + Thiocarboxy-[sulfur-carrier protein] <=> 2-[(2R,5Z)-2-Carboxy-4-methylthiazol-5(2H)-ylidene]ethyl phosphate + Sulfur-carrier protein + 2 H2O (R10247, EC 2.8.1.10). Catalysed by thiazole synthase: thiG (CCANI_12550).
5) 2-[(2R,5Z)-2-Carboxy-4-methylthiazol-5(2H)-ylidene]ethyl phosphate => 2-(2-Carboxy-4-methylthiazol-5-yl)ethyl phosphate. Reaction R09977. No gene is listed for this step.
6) New starting compound: Aminoimidazole ribotide => 4-Amino-2-methyl-5-(phosphooxymethyl)pyrimidine. Aminoimidazole ribotide + S-Adenosyl-L-methionine <=> 4-Amino-2-methyl-5-(phosphooxymethyl)pyrimidine + 5'-Deoxyadenosine + L-Methionine + Formate + CO (R03472, EC 4.1.99.17). Catalysed by phosphomethylpyrimidine synthase: thiC (CCANI_12515).
7) 4-Amino-2-methyl-5-(phosphooxymethyl)pyrimidine => 4-Amino-5-hydroxymethyl-2-methylpyrimidine diphosphate. ATP + 4-Amino-2-methyl-5-(phosphooxymethyl)pyrimidine <=> ADP + 4-Amino-5-hydroxymethyl-2-methylpyrimidine diphosphate (R04509, EC 2.7.4.7). Catalysed by hydroxymethylpyrimidine/phosphomethylpyrimidine kinase: thiD (CCANI_06545).
8) 4-Amino-5-hydroxymethyl-2-methylpyrimidine diphosphate + 2-(2-Carboxy-4-methylthiazol-5-yl)ethyl phosphate => Thiamin monophosphate. 4-Amino-5-hydroxymethyl-2-methylpyrimidine diphosphate + 2-(2-Carboxy-4-methylthiazol-5-yl)ethyl phosphate <=> Thiamin monophosphate + Diphosphate + CO2 (R10712, EC 2.5.1.3). Catalysed by thiamine-phosphate pyrophosphorylase: thiE (CCANI_12565).
9) Thiamin monophosphate => Thiamin diphosphate. ATP + Thiamin monophosphate <=> ADP + Thiamin diphosphate (R00617, EC 2.7.4.16). Catalysed by thiamine-monophosphate kinase: thiL (CCANI_06250).

Reaction sequence 2 (genes listed for only part of it)
1) 5-(2-Hydroxyethyl)-4-methylthiazole => 4-Methyl-5-(2-phosphooxyethyl)thiazole. Reaction R04448. No gene is listed for this step.
2) New starting compound: 4-Amino-5-hydroxymethyl-2-methylpyrimidine => 4-Amino-2-methyl-5-(phosphooxymethyl)pyrimidine. ATP + 4-Amino-5-hydroxymethyl-2-methylpyrimidine <=> ADP + 4-Amino-2-methyl-5-(phosphooxymethyl)pyrimidine (R03471, EC 2.7.1.49). Catalysed by hydroxymethylpyrimidine/phosphomethylpyrimidine kinase: thiD.
3) 4-Amino-2-methyl-5-(phosphooxymethyl)pyrimidine => 4-Amino-5-hydroxymethyl-2-methylpyrimidine diphosphate. Reaction R04509 (thiD), as in step 7 of reaction sequence 1.
4) 4-Amino-5-hydroxymethyl-2-methylpyrimidine diphosphate + 4-Methyl-5-(2-phosphooxyethyl)thiazole => Thiamin monophosphate. 4-Amino-5-hydroxymethyl-2-methylpyrimidine diphosphate + 4-Methyl-5-(2-phosphooxyethyl)thiazole <=> Diphosphate + Thiamin monophosphate (R03223, EC 2.5.1.3). Catalysed by thiamine-phosphate pyrophosphorylase: thiE.

Further reactions
- Thiamin monophosphate => Thiamine. Thiamin monophosphate + H2O <=> Thiamine + Orthophosphate (R02135, EC 3.1.3.100). Catalysed by ribosome biogenesis GTPase / thiamine phosphate phosphatase: rsgA (CCANI_03315).
- Thiamin diphosphate => Thiamin monophosphate. Thiamin diphosphate + H2O <=> Thiamin monophosphate + Orthophosphate (R00615, EC 3.6.1.-). Catalysed by ribosome biogenesis GTPase / thiamine phosphate phosphatase: rsgA.
- Thiamin diphosphate => Thiamin triphosphate. Thiamin diphosphate + ADP <=> Thiamin triphosphate + AMP (R11319, EC 2.7.4.3). Catalysed by adenylate kinase: adk (CCANI_01965).
- D-Glyceraldehyde 3-phosphate + Pyruvate => 1-Deoxy-D-xylulose 5-phosphate. Pyruvate + D-Glyceraldehyde 3-phosphate <=> 1-Deoxy-D-xylulose 5-phosphate + CO2 (R05636, EC 2.2.1.7). Catalysed by 1-deoxy-D-xylulose-5-phosphate synthase: dxs (CCANI_08195).
- [Enzyme]-cysteine + L-Cysteine => [Enzyme]-S-sulfanylcysteine. [Enzyme]-cysteine + L-Cysteine <=> [Enzyme]-S-sulfanylcysteine + L-Alanine (R07460, EC 2.8.1.7). Catalysed by cysteine desulfurase: iscS (CCANI_05810).

The pathway described above: Thiamine metabolism - Corynebacterium canis
KEGG pathway ccaw00730
Class: Metabolism > Metabolism of cofactors and vitamins
